Glycine, serine and threonine metabolism - Vibrio fluvialis
KEGG pathway vfl00260
Organism: Vibrio fluvialis (Prokaryotes > Bacteria > other Gammaproteobacteria > Vibrio)
The steps and any description are KEGG's general ones. This genome's genes are matched to them by orthology.
Only part of this genome's gene assignments is listed here.
Class: Metabolism > Amino acid metabolism

Threonine biosynthesis, aspartate => homoserine => threonine (module M00018, complete in this genome):
1) L-Aspartate => 4-Phospho-L-aspartate. ATP + L-Aspartate <=> ADP + 4-Phospho-L-aspartate (R00480, EC 2.7.2.4). Catalysed by aspartate kinase: AL536_01505, AL536_18105, AL536_18840; bifunctional aspartokinase / homoserine dehydrogenase 1: AL536_17680; bifunctional aspartokinase / homoserine dehydrogenase 2: metL (AL536_21570).
2) 4-Phospho-L-aspartate => L-Aspartate 4-semialdehyde. L-Aspartate 4-semialdehyde + Orthophosphate + NADP+ <=> 4-Phospho-L-aspartate + NADPH + H+ (R02291, EC 1.2.1.11). Catalysed by aspartate-semialdehyde dehydrogenase: AL536_09940, asd (AL536_10405).
3) L-Aspartate 4-semialdehyde <=> L-Homoserine. L-Homoserine + NAD+ <=> L-Aspartate 4-semialdehyde + NADH + H+ (R01773, EC 1.1.1.3). Catalysed by bifunctional aspartokinase / homoserine dehydrogenase 1: AL536_17680; bifunctional aspartokinase / homoserine dehydrogenase 2: metL. Alternatively: L-Homoserine + NADP+ <=> L-Aspartate 4-semialdehyde + NADPH + H+ (R01775, EC 1.1.1.3). Catalysed by bifunctional aspartokinase / homoserine dehydrogenase 1: AL536_17680; bifunctional aspartokinase / homoserine dehydrogenase 2: metL.
4) L-Homoserine => O-Phospho-L-homoserine. ATP + L-Homoserine <=> ADP + O-Phospho-L-homoserine (R01771, EC 2.7.1.39). Catalysed by homoserine kinase: AL536_17675.
5) O-Phospho-L-homoserine => L-Threonine. O-Phospho-L-homoserine + H2O <=> L-Threonine + Orthophosphate (R01466, EC 4.2.3.1). Catalysed by threonine synthase: AL536_17670.

Ectoine biosynthesis, aspartate => ectoine (module M00033, complete in this genome):
1) L-Aspartate => 4-Phospho-L-aspartate. Reaction R00480 (AL536_01505, AL536_18105, AL536_18840, AL536_17680, metL), as in step 1 of module M00018.
2) 4-Phospho-L-aspartate => L-Aspartate 4-semialdehyde. Reaction R02291 (AL536_09940, asd), as in step 2 of module M00018.
3) L-Aspartate 4-semialdehyde => L-2,4-Diaminobutanoate. L-Glutamate + L-Aspartate 4-semialdehyde <=> 2-Oxoglutarate + L-2,4-Diaminobutanoate (R06977, EC 2.6.1.76). Catalysed by diaminobutyrate-2-oxoglutarate transaminase: ectB (AL536_01495), AL536_12650.
4) L-2,4-Diaminobutanoate => N(gamma)-Acetyldiaminobutyrate. L-2,4-Diaminobutanoate + Acetyl-CoA <=> N(gamma)-Acetyldiaminobutyrate + CoA (R06978, EC 2.3.1.178). Catalysed by L-2,4-diaminobutyric acid acetyltransferase: ectA (AL536_01490).
5) N(gamma)-Acetyldiaminobutyrate => Ectoine. N(gamma)-Acetyldiaminobutyrate <=> H2O + Ectoine (R06979, EC 4.2.1.108). Catalysed by L-ectoine synthase: AL536_01500.

Serine biosynthesis, glycerate-3P => serine (module M00020, complete in this genome):
1) 3-Phospho-D-glycerate <=> 3-Phosphonooxypyruvate. 3-Phospho-D-glycerate + NAD+ <=> 3-Phosphonooxypyruvate + NADH + H+ (R01513, EC 1.1.1.95). Catalysed by D-3-phosphoglycerate dehydrogenase / 2-oxoglutarate reductase: AL536_04380, AL536_07890.
2) 3-Phosphonooxypyruvate <=> O-Phospho-L-serine. O-Phospho-L-serine + 2-Oxoglutarate <=> 3-Phosphonooxypyruvate + L-Glutamate (R04173, EC 2.6.1.52). Catalysed by phosphoserine aminotransferase: AL536_14975.
3) O-Phospho-L-serine => L-Serine. O-Phospho-L-serine + H2O <=> L-Serine + Orthophosphate (R00582, EC 3.1.3.3). Catalysed by phosphoserine phosphatase: serB (AL536_17575).

Betaine biosynthesis, choline => betaine (module M00555, complete in this genome):
1) Choline => Betaine aldehyde. Choline + Acceptor <=> Betaine aldehyde + Reduced acceptor (R01025, EC 1.1.99.1). Catalysed by choline dehydrogenase: betA (AL536_20520).
2) Betaine aldehyde => Betaine. Betaine aldehyde + NAD+ + H2O <=> Betaine + NADH + 2 H+ (R02565, EC 1.2.1.8). Catalysed by betaine-aldehyde dehydrogenase: AL536_20525. Alternatively: Betaine aldehyde + NADP+ + H2O <=> Betaine + NADPH + 2 H+ (R02566, EC 1.2.1.8). Catalysed by betaine-aldehyde dehydrogenase: AL536_20525.

Glycine cleavage system (module M00621, complete in this genome):
1) Glycine + Lipoylprotein <=> [Protein]-S8-aminomethyldihydrolipoyllysine + CO2 (R03425, EC 1.4.4.2). Catalysed by glycine cleavage system P protein (glycine dehydrogenase): gcvP (AL536_01840).
2) [Protein]-S8-aminomethyldihydrolipoyllysine + Tetrahydrofolate <=> Dihydrolipoylprotein + 5,10-Methylenetetrahydrofolate + Ammonia (R04125, EC 2.1.2.10). Catalysed by glycine cleavage system T protein (aminomethyltransferase): gcvT (AL536_01860).
3) Dihydrolipoylprotein => Lipoylprotein. Dihydrolipoylprotein + NAD+ <=> Lipoylprotein + NADH + H+ (R03815, EC 1.8.1.4). Catalysed by dihydrolipoyl dehydrogenase: lpdA (AL536_08215).
4) From the substrate of step 2: Glycine + Tetrahydrofolate => Ammonia + 5,10-Methylenetetrahydrofolate. Glycine + Tetrahydrofolate + NAD+ <=> 5,10-Methylenetetrahydrofolate + Ammonia + CO2 + NADH + H+ (R01221, EC 1.4.1.27). Catalysed by glycine cleavage system P protein (glycine dehydrogenase): gcvP; dihydrolipoyl dehydrogenase: lpdA; glycine cleavage system T protein (aminomethyltransferase): gcvT; glycine cleavage system H protein: gcvH (AL536_01845).

Betaine degradation, bacteria, betaine => pyruvate (module M00975, partly present):
1) Betaine => N,N-Dimethylglycine. Reaction R13016.
2) N,N-Dimethylglycine => Sarcosine. Reaction R01564 or R01565 or R13028.
3) Sarcosine => Glycine. Sarcosine + H2O + Oxygen <=> Glycine + Formaldehyde + Hydrogen peroxide (R00610, EC 1.5.3.1). Catalysed by sarcosine oxidase: AL536_00120.
4) Glycine <=> L-Serine. 5,10-Methylenetetrahydrofolate + Glycine + H2O <=> Tetrahydrofolate + L-Serine (R00945, EC 2.1.2.1). Catalysed by glycine hydroxymethyltransferase: glyA (AL536_01850), glyA (AL536_16475).
5) L-Serine => Pyruvate. L-Serine <=> Pyruvate + Ammonia (R00220, EC 4.3.1.17, 4.3.1.19). Catalysed by L-serine dehydratase: AL536_12895, AL536_15580; threonine dehydratase: ilvA (AL536_20190).

Further reactions:
L-Threonine <=> Glycine. L-Threonine <=> Glycine + Acetaldehyde (R00751, EC 4.1.2.48). Catalysed by threonine aldolase: AL536_02010.
Glycine <=> L-2-Amino-3-oxobutanoic acid. Acetyl-CoA + Glycine <=> CoA + L-2-Amino-3-oxobutanoic acid (R00371, EC 2.3.1.29). Catalysed by glycine C-acetyltransferase: AL536_05755.
Glycine <=> Glyoxylate. Glycine + 2-Oxoglutarate <=> Glyoxylate + L-Glutamate (R00372, EC 2.6.1.44). Catalysed by alanine-glyoxylate transaminase / serine-glyoxylate transaminase / serine-pyruvate transaminase: AL536_18835.
Glycine <=> L-Allothreonine. L-Allothreonine <=> Glycine + Acetaldehyde (R06171, EC 4.1.2.48). Catalysed by threonine aldolase: AL536_02010.
L-Threonine => 2-Oxobutanoate. L-Threonine <=> 2-Oxobutanoate + Ammonia (R00996, EC 4.3.1.19). Catalysed by threonine dehydratase: ilvA.
L-Threonine => L-2-Amino-3-oxobutanoic acid. L-Threonine + NAD+ <=> L-2-Amino-3-oxobutanoic acid + NADH + H+ (R01465, EC 1.1.1.103). Catalysed by threonine 3-dehydrogenase: AL536_05750.
L-Serine <=> Hydroxypyruvate. L-Serine + Pyruvate <=> Hydroxypyruvate + L-Alanine (R00585, EC 2.6.1.51). Catalysed by alanine-glyoxylate transaminase / serine-glyoxylate transaminase / serine-pyruvate transaminase: AL536_18835.
L-Serine <=> Glycine. L-Serine + Glyoxylate <=> Hydroxypyruvate + Glycine (R00588, EC 2.6.1.45). Catalysed by alanine-glyoxylate transaminase / serine-glyoxylate transaminase / serine-pyruvate transaminase: AL536_18835.
L-Serine <=> D-Serine (R00589, EC 5.1.1.10). Catalysed by amino-acid racemase: AL536_14930; amino-acid racemase: alr (AL536_02260).
D-Serine <=> Pyruvate. D-Serine <=> Pyruvate + Ammonia (R00221, EC 4.3.1.18). Catalysed by D-serine dehydratase: dsdA (AL536_00725).
L-Serine => Phosphatidylserine. CDP-diacylglycerol + L-Serine <=> CMP + Phosphatidylserine (R01800, EC 2.7.8.8). Catalysed by CDP-diacylglycerol---serine O-phosphatidyltransferase: AL536_19320.
L-Serine => L-Tryptophan. L-Serine + Indoleglycerol phosphate <=> L-Tryptophan + D-Glyceraldehyde 3-phosphate + H2O (R02722, EC 4.2.1.20). Catalysed by tryptophan synthase alpha chain: AL536_14825; tryptophan synthase beta chain: trpB (AL536_14820).
D-Glycerate <=> Hydroxypyruvate. D-Glycerate + NAD+ <=> Hydroxypyruvate + NADH + H+ (R01388, EC 1.1.1.29, 1.1.1.81). Catalysed by glycerate dehydrogenase: AL536_07715; glyoxylate/hydroxypyruvate/2-ketogluconate reductase: AL536_05895.
D-Glycerate <=> Hydroxypyruvate. D-Glycerate + NADP+ <=> Hydroxypyruvate + NADPH + H+ (R01392, EC 1.1.1.79, 1.1.1.81). Catalysed by glyoxylate/hydroxypyruvate/2-ketogluconate reductase: AL536_05895.
D-Glycerate => 2-Phospho-D-glycerate. D-Glycerate + ATP <=> 2-Phospho-D-glycerate + ADP (R08572, EC 2.7.1.165). Catalysed by glycerate 2-kinase: AL536_05880, AL536_06565.
2-Phospho-D-glycerate <=> 3-Phospho-D-glycerate (R01518, EC 5.4.2.12). Catalysed by 2,3-bisphosphoglycerate-independent phosphoglycerate mutase: AL536_19195.

Modules complete in this genome:
Serine biosynthesis, glycerate-3P => serine (M00020)
Ectoine biosynthesis, aspartate => ectoine (M00033)
Threonine biosynthesis, aspartate => homoserine => threonine (M00018)
Betaine biosynthesis, choline => betaine (M00555)
Glycine cleavage system (M00621)
